schizophrenia 18
Mus musculus, Rat Genome Database disease ontology annotations

A schizophrenia that has material basis in a mutation of the SLC1A1 gene on chromosome 9p24.2.

Identifier: DOID:0070093
Synonyms: schizophrenia susceptibility 18; SCZD18
Parent terms: is a monogenic disease; is a schizophrenia
Evidence codes: ISO sequence orthology

Genes annotated directly (1):
- Slc1a1 (solute carrier family 1 (neuronal/epithelial high affinity glutamate transporter, system Xag), member 1): susceptibility, ISO from OMIM
